SLC18A1: predicted functional interactions
Reactome functional interaction network. Organism: Homo sapiens.

SLC18A1 has a predicted functional interaction (classifier score) with SLC22A25 (0.89), SV2C (0.89), SVOP (0.89), SVOPL (0.89).